Organism: Kutzneria kofuensis. Proteins placed by automatic annotation (unreviewed entries).

Sub-pathway: L-cysteine from L-homocysteine and L-serine
Step 1 of 2: cystathionine beta-synthase (EC 4.2.1.22). Genes: BJ998_002952 (A0A7W9NH17)
  L-homocysteine + L-serine = L,L-cystathionine + H2O [RHEA:10112]

Pathway: L-cysteine biosynthesis (amino-acid biosynthesis) in Kutzneria kofuensis.
